Organism: Chondrus crispus
Source: MapMan bin assignment (Mercator4 X4, Ensembl Plants 39)

U1 small nuclear ribonucleoprotein particle (3):
CHC_T00010141001, CHC_T00010240001, CHC_T00001532001

Small nuclear ribonucleoprotein particle (13):
- CHC_T00002875001 (hypothetical protein)
- CHC_T00005178001 (hypothetical protein)
- CHC_T00010191001 (spliceosome associated protein, putative)
- CHC_T00010101001 (putative splicing factor 3B subunit 5)
- CHC_T00010088001 (Putative splicing factor 3b, subunit 1, SF3b1)
- CHC_T00010332001 (U2 snRNP auxiliary factor large subunit, putative)
- CHC_T00010331001 (splicing factor SF1, predicted)
- CHC_T00010009001 (Putative Pre-mRNA branch site p14-like protein)
- CHC_T00009403001 (Splicing factor U2af small subunit B)
- CHC_T00006856001 (hypothetical protein)
- CHC_T00001866001 (hypothetical protein)
- CHC_T00010156001 (Putative splicing factor 3B, subunit 3, SF3B3)
- CHC_T00005573001 (hypothetical protein)

U4/U6 small nuclear ribonucleoprotein particle (5):
CHC_T00004660001, CHC_T00010068001, CHC_T00010171001, CHC_T00010177001, CHC_T00010185001

U5 small nuclear ribonucleoprotein particle (4):
CHC_T00010256001, CHC_T00010027001, CHC_T00009253001, CHC_T00010288001

U4/U6 U5 small nuclear ribonucleoprotein particle (3):
- CHC_T00010110001 (snrnp assembly factor and ubiquitin specific protease 39)
- CHC_T00010160001 (zinc finger, matrin type 2, putative)
- CHC_T00010171001 (U4/U6 small nuclear ribonucleoprotein Prp3, putative)

MapMan bin: RNA processing > RNA splicing > U2-type-intron-specific major spliceosome
Identifier: 16.4.1
Parent bin: RNA processing > RNA splicing
Child terms with annotated genes: RNA processing > RNA splicing > U2-type-intron-specific major spliceosome > U1 small nuclear ribonucleoprotein particle (snRNP) (3); RNA processing > RNA splicing > U2-type-intron-specific major spliceosome > U2 small nuclear ribonucleoprotein particle (snRNP) (13); RNA processing > RNA splicing > U2-type-intron-specific major spliceosome > U4/U6 small nuclear ribonucleoprotein particle (snRNP) (5); RNA processing > RNA splicing > U2-type-intron-specific major spliceosome > U5 small nuclear ribonucleoprotein particle (snRNP) (4); RNA processing > RNA splicing > U2-type-intron-specific major spliceosome > U4/U6 U5 small nuclear ribonucleoprotein particle (snRNP) (3)
